Amino acid catabolism

Organism: Helianthus annuus
Source: Plant Reactome R-HAN-5655124; GO: amino acid catabolic process (GO:0009063)

Inferred computationally, by protein orthology, from the curated rice pathway; names of forms and residue numbers follow that pathway's proteins.

Part of: Amino acid metabolism
Sub-pathways:
- Asparagine degradation I
- Glutamate degradation
- Lysine degradation II
- Phenylalanine degradation III
- Threonine degradation
- tyrosine degradation I
- Proline degradation
- Valine degradation
- Cysteine degradation

Members (sub-pathways included) (91): HanXRQr2_Chr06g0261121, HanXRQr2_Chr06g0271251, HanXRQr2_Chr09g0399631, HanXRQr2_Chr12g0528831, LOC110865077, LOC110865622, LOC110867917, LOC110867957, LOC110868299, LOC110868522, LOC110868523, LOC110868586, LOC110872148, LOC110873019, LOC110873035, LOC110873037, LOC110873513, LOC110875210, LOC110875220, LOC110877155, LOC110877314, LOC110878751, LOC110878774, LOC110879413, LOC110884238, LOC110884362, LOC110885328, LOC110885705, LOC110885953, LOC110886234, LOC110886479, LOC110886710, LOC110887025, LOC110887872, LOC110890161, LOC110890180, LOC110890181, LOC110890182, LOC110890936, LOC110895806, LOC110896063, LOC110897482, LOC110897576, LOC110897603, LOC110898437, LOC110899022, LOC110899139, LOC110899848, LOC110903718, LOC110903818, LOC110903854, LOC110904090, LOC110904207, LOC110904320, LOC110904523, LOC110905023, LOC110905038, LOC110908658, LOC110908848, LOC110909160, LOC110909344, LOC110909345, LOC110911986, LOC110916834, LOC110917848, LOC110918776, LOC110918780, LOC110920210, LOC110921222, LOC110922109, LOC110922226, LOC110923320, LOC110924237, LOC110924881, LOC110925732, LOC110926910, LOC110928432, LOC110929287, LOC110929679, LOC110930757, LOC110941645, LOC110942173, LOC110942174, LOC110942209, LOC110942210, LOC110942211, LOC110942212, LOC110942213, LOC110942214, LOC110942215, LOC110943484